A KEGG organism pathway
Organism: Marinimicrobium sp. C6131 (Prokaryotes > Bacteria > other Gammaproteobacteria > Marinimicrobium)
Projected from a reference pathway through KEGG orthologs, so not all of it need apply to this organism.

Reaction sequence 1 (genes listed for only part of it)
1) L-Glutamate => L-Glutamyl-tRNA(Glu). tRNA(Glu) + L-Glutamate + ATP <=> L-Glutamyl-tRNA(Glu) + Diphosphate + AMP (R05578, EC 6.1.1.17). Catalysed by glutamyl-tRNA synthetase: gltX (OOT55_02725).
2) L-Glutamyl-tRNA(Glu) => (S)-4-Amino-5-oxopentanoate. L-Glutamyl-tRNA(Glu) + NADPH + H+ <=> (S)-4-Amino-5-oxopentanoate + tRNA(Glu) + NADP+ (R04109, EC 1.2.1.70). Catalysed by glutamyl-tRNA reductase: hemA (OOT55_09095).
3) (S)-4-Amino-5-oxopentanoate => 5-Aminolevulinate. 5-Aminolevulinate <=> (S)-4-Amino-5-oxopentanoate (R02272, EC 5.4.3.8). Catalysed by glutamate-1-semialdehyde 2,1-aminomutase: hemL (OOT55_00575).
4) 5-Aminolevulinate => Porphobilinogen. 2 5-Aminolevulinate <=> Porphobilinogen + 2 H2O (R00036, EC 4.2.1.24). Catalysed by porphobilinogen synthase: hemB (OOT55_04965).
5) Porphobilinogen => Hydroxymethylbilane. 4 Porphobilinogen + H2O <=> Hydroxymethylbilane + 4 Ammonia (R00084, EC 2.5.1.61). Catalysed by hydroxymethylbilane synthase: hemC (OOT55_13675).
6) Hydroxymethylbilane => Uroporphyrinogen III. Reaction R03165. No gene is listed for this step.
7) Uroporphyrinogen III => Coproporphyrinogen III. Uroporphyrinogen III <=> Coproporphyrinogen III + 4 CO2 (R03197, EC 4.1.1.37). Catalysed by uroporphyrinogen decarboxylase: hemE (OOT55_11375).
8) Coproporphyrinogen III => Protoporphyrinogen IX. Coproporphyrinogen III + Oxygen <=> Protoporphyrinogen IX + 2 CO2 + 2 H2O (R03220, EC 1.3.3.3). Catalysed by coproporphyrinogen III oxidase: hemF (OOT55_14140). Alternatively: Coproporphyrinogen III + 2 S-Adenosyl-L-methionine <=> Protoporphyrinogen IX + 2 CO2 + 2 L-Methionine + 2 5'-Deoxyadenosine (R06895, EC 1.3.98.3). Catalysed by oxygen-independent coproporphyrinogen III oxidase: hemN (OOT55_10355).
9) Protoporphyrinogen IX => Protoporphyrin. Protoporphyrinogen IX + 3 Acceptor <=> Protoporphyrin + 3 Reduced acceptor (R12605, EC 1.3.99.-). Catalysed by protoporphyrinogen IX oxidase: hemJ (OOT55_00590).
10) Protoporphyrin => Heme. Protoporphyrin + Fe2+ <=> Heme + 2 H+ (R00310, EC 4.98.1.1). Catalysed by protoporphyrin/coproporphyrin ferrochelatase: hemH (OOT55_16045).

Reaction sequence 2 (genes listed for only part of it)
1) L-Glutamyl-tRNA(Glu) => (S)-4-Amino-5-oxopentanoate. Reaction R04109 (hemA), as in step 2 of reaction sequence 1.
2) (S)-4-Amino-5-oxopentanoate => 5-Aminolevulinate. Reaction R02272 (hemL), as in step 3 of reaction sequence 1.
3) 5-Aminolevulinate => Porphobilinogen. Reaction R00036 (hemB), as in step 4 of reaction sequence 1.
4) Porphobilinogen => Hydroxymethylbilane. Reaction R00084 (hemC), as in step 5 of reaction sequence 1.
5) Hydroxymethylbilane => Uroporphyrinogen III. Reaction R03165. No gene is listed for this step.
6) Uroporphyrinogen III => Precorrin 2. 2 S-Adenosyl-L-methionine + Uroporphyrinogen III <=> 2 S-Adenosyl-L-homocysteine + Precorrin 2 (R03194, EC 2.1.1.107). Catalysed by uroporphyrin-III C-methyltransferase / precorrin-2 dehydrogenase / sirohydrochlorin ferrochelatase: cysG (OOT55_06560); uroporphyrin-III C-methyltransferase: cobA (OOT55_15615).
7) Precorrin 2 => Sirohydrochlorin. Precorrin 2 + NAD+ <=> Sirohydrochlorin + NADH + H+ (R03947, EC 1.3.1.76). Catalysed by uroporphyrin-III C-methyltransferase / precorrin-2 dehydrogenase / sirohydrochlorin ferrochelatase: cysG.
8) Sirohydrochlorin => Siroheme. Siroheme + 2 H+ <=> Fe2+ + Sirohydrochlorin (R02864, EC 4.99.1.4). Catalysed by uroporphyrin-III C-methyltransferase / precorrin-2 dehydrogenase / sirohydrochlorin ferrochelatase: cysG.

Further reactions
  Cob(II)yrinate a,c diamide => Adenosyl cobyrinate a,c diamide. 2 ATP + 2 Cob(II)yrinate a,c diamide + [Reduced NADPH---hemoprotein reductase] <=> 2 Triphosphate + 2 Adenosyl cobyrinate a,c diamide + [Oxidized NADPH---hemoprotein reductase] (R12184, EC 2.5.1.17). Catalysed by cob(I)alamin adenosyltransferase: cobO (OOT55_03645).
  Coproporphyrin III => Fe-coproporphyrin III. Fe-coproporphyrin III + 2 H+ <=> Coproporphyrin III + Fe2+ (R11329, EC 4.99.1.9). Catalysed by protoporphyrin/coproporphyrin ferrochelatase: hemH.
  Cob(I)yrinate a,c diamide => Adenosyl cobyrinate a,c diamide. Cob(I)yrinate a,c diamide + ATP <=> Adenosyl cobyrinate a,c diamide + Triphosphate (R05220, EC 2.5.1.17). Catalysed by cob(I)alamin adenosyltransferase: cobO.
  Uroporphyrinogen I => Coproporphyrinogen I. Uroporphyrinogen I <=> Coproporphyrinogen I + 4 CO2 (R04972, EC 4.1.1.37). Catalysed by uroporphyrinogen decarboxylase: hemE.
  Fe2+ => Fe3+. Oxygen + 4 Fe2+ + 4 H+ <=> 4 Fe3+ + 2 H2O (R00078, EC 1.16.3.1). Catalysed by bacterioferritin: bfr (OOT55_02360), OOT55_10405.
  Heme => Heme O. Heme + H2O + trans,trans-Farnesyl diphosphate <=> Heme O + Diphosphate (R07411, EC 2.5.1.141). Catalysed by heme o synthase: cyoE (OOT55_14520).
  Heme O => Heme A. Heme O + H2O + 2 Acceptor <=> Heme A + 2 Reduced acceptor (R07412, EC 1.17.99.9). Catalysed by heme a synthase: OOT55_14515.
  Cob(I)alamin => Cobamide coenzyme. ATP + Cob(I)alamin <=> Triphosphate + Cobamide coenzyme (R01492, EC 2.5.1.17). Catalysed by cob(I)alamin adenosyltransferase: cobO.
  Cobinamide => Adenosyl cobinamide. ATP + Cobinamide <=> Triphosphate + Adenosyl cobinamide (R07268, EC 2.5.1.17). Catalysed by cob(I)alamin adenosyltransferase: cobO.

Name of this pathway: Porphyrin metabolism - Marinimicrobium sp. C6131
KEGG pathway mke00860
Class: Metabolism > Metabolism of cofactors and vitamins

Porphyrins are a group of chemical compounds with the backbone ring structure consisting of four linked pyrrole units. Metal complexes of porphyrins, as well as those of corrinoids with the one-carbon shorter ring structure, play important biological roles. They include iron-containing heme, magnesium-containing chlorophyll, nickel-containing coenzyme F430 and cobalt-containing cobamide (such as vitamin B12 coenzyme) as shown in this map.
